Dimethylallyl diphosphate biosynthesis in Streptomyces tirandamycinicus

Class: Isoprenoid biosynthesis. Proteins placed by automatic annotation (unreviewed entries).

Sub-pathway: dimethylallyl diphosphate from (2E)-4-hydroxy-3-methylbutenyl diphosphate
Step 1 of 1: 4-hydroxy-3-methylbut-2-enyl diphosphate reductase (EC 1.17.7.4). Genes: ispH (DDW44_19660, A0A2S1SWI7)
  dimethylallyl diphosphate + 2 oxidized [2Fe-2S]-[ferredoxin] + H2O = (2E)-4-hydroxy-3-methylbut-2-enyl diphosphate + 2 reduced [2Fe-2S]-[ferredoxin] + 2 H(+) [RHEA:24825]
  isopentenyl diphosphate + 2 oxidized [2Fe-2S]-[ferredoxin] + H2O = (2E)-4-hydroxy-3-methylbut-2-enyl diphosphate + 2 reduced [2Fe-2S]-[ferredoxin] + 2 H(+) [RHEA:24488]

Sub-pathway: dimethylallyl diphosphate from isopentenyl diphosphate
Step 1 of 1: isopentenyl-diphosphate Delta-isomerase (EC 5.3.3.2). Genes: idi (DDW44_27180, A0A2S1T070)
  isopentenyl diphosphate = dimethylallyl diphosphate [RHEA:23284]
